Afdn
Organism: Rattus norvegicus (translated from human by orthology)
Evidence: text mining, prediction, high-throughput screens or automatic expansion of pathway diagrams; not curated as such by hand
Identifier: O35889
Protein name: Afadin

Text-mined or predicted regulation:
Phosphorylation at Ser1114 by Prkacb [KEA; PMID 17570479]